A KEGG organism pathway
Organism: Chelonus insularis (Eukaryotes > Animals > Insects > Hymenoptera)
Derived from the reference map by orthology, which does not show that the pathway is active here.

Interactions and regulation (reference wiring, genes placed by orthology):
* Key: -> activation, -| inhibition, => induced expression, =| repressed expression, --- binding, -+- dissociation, ..> indirect effect, -/- lost interaction, ... state change.
* spz/spz5/118066825 [SPZ] -> Toll-6 group (Toll-6, Tollo, Toll-7, 118070568 [TL], 118073054 [TL])
* Duox -> Hydrogen peroxide
* lic -> 118068437 [P38] (phosphorylation)
* eff --- Uev1A
* Uev1A --- 118072721 [UBE2N]
* 118065513 [MAP3K7] -> 118072496 [MAP2K7] (phosphorylation)
* 118072496 [MAP2K7] -> bsk (phosphorylation)

Genes:
* 118066825: protein spaetzle-like isoform X1 [K20694]
* spz (118069702): uncharacterized protein LOC118069702 [K20694]
* spz5 (118073824): protein spaetzle 5 [K20694]
* Toll-6 (118065574): toll-like receptor 6 [K18809]
* Tollo (118065649): toll-like receptor Tollo [K18809]
* 118070568: uncharacterized protein LOC118070568 [K18809]
* Toll-7 (118072686): toll-like receptor 7 [K18809]
* 118073054: toll-like receptor Tollo [K18809]
* 118063900: beta-TrCP-like isoform X1 [K03362]
* 118064617: beta-TrCP-like isoform X1 [K03362]
* 118067802: defensin-like [K20668]
* 118066632: peptidoglycan-recognition protein LE-like isoform X1 [K24075]
* eff (118073833): ubiquitin-conjugating enzyme E2-17 kDa [K06689; EC 2.3.2.23]
* Uev1A (118069631): ubiquitin-conjugating enzyme E2 variant 2 [K10704]
* 118072721: ubiquitin-conjugating enzyme E2 N [K10580; EC 2.3.2.23]
* 118065513: mitogen-activated protein kinase kinase kinase 7-like [K04427; EC 2.7.11.25]
* lic (118072618): dual specificity mitogen-activated protein kinase kinase 3 [K04432; EC 2.7.12.2]
* 118068437: mitogen-activated protein kinase p38b-like isoform X1 [K04441; EC 2.7.11.24]
* Duox (118071263): dual oxidase isoform X1 [K13411; EC 1.6.3.1, 1.11.1.-]
* 118072496: LOW QUALITY PROTEIN: dual specificity mitogen-activated protein kinase kinase hemipterous-like [K04431; EC 2.7.12.2]
* bsk (118070617): stress-activated protein kinase JNK [K04440; EC 2.7.11.24]
* Jra (118066645): transcription factor AP-1 [K04448]
* kay (118065344): transcription factor kayak isoform X1 [K09031]
* 118063802: uncharacterized protein LOC118063802 isoform X1 [K09255]
* 118074190: ankyrin-2-like isoform X1 [K09255]

The pathway described above: Toll and Imd signaling pathway - Chelonus insularis
KEGG pathway cins04624
Class: Organismal Systems > Immune system

Insects, such as Drosophila, have evolved complex mechanisms to combat microbial infection. TOLL and IMD pathways are responsible for the immune response that functions through the production of antimicrobial peptides (AMPs). The TOLL pathway mainly detects fungi, Gram-positive bacteria and virulence factors (proteases et al.). Activation of the TOLL pathway results in degradation of Cactus and localization of Dorsal and Dif to the nucleus. On the other hand, the IMD pathway responses to Gram-negative bacteria and leads to the activation of Relish. Dorsal, Dif and Relish induce the transcriptional up-regulation of AMPs in the nucleus.
